Organism: Punica granatum
Source: MapMan bin assignment (PLAZA 5.0)

Genes assigned to this bin (1):
- PGR004G1103

MapMan bin: Multi-process regulation > calcium-dependent signalling > SnRK2-interacting calcium sensor activities > SCSsister-clade calcium sensor
Identifier: 27.7.3.2
Parent bin: Multi-process regulation > calcium-dependent signalling > SnRK2-interacting calcium sensor activities
